Organism: Aspergillus avenaceus. Proteins placed by automatic annotation (unreviewed entries).

Sub-pathway: lanosterol from farnesyl diphosphate
Step 1 of 3: squalene synthase (EC 2.5.1.21). Genes: BDV25DRAFT_152567 (A0A5N6TYL6)
  2 (2E,6E)-farnesyl diphosphate + NADH + H(+) = squalene + 2 diphosphate + NAD(+) [RHEA:32299]
  2 (2E,6E)-farnesyl diphosphate + NADPH + H(+) = squalene + 2 diphosphate + NADP(+) [RHEA:32295]
Step 2 of 3: squalene monooxygenase (EC 1.14.14.17). Genes: BDV25DRAFT_148331 (A0A5N6U7R7)
  squalene + reduced [NADPH--hemoprotein reductase] + O2 = (S)-2,3-epoxysqualene + oxidized [NADPH--hemoprotein reductase] + H2O + H(+) [RHEA:25282]

Pathway: lanosterol biosynthesis (terpene metabolism) in Aspergillus avenaceus.
